Organism: Streptomyces gilvosporeus. Proteins placed by automatic annotation (unreviewed entries).

Member: N-acetylmuramic acid 6-phosphate etherase (EC 4.2.1.126). Genes: murQ (B1H19_24530, A0A1V0TVD4)
  N-acetyl-D-muramate 6-phosphate + H2O = N-acetyl-D-glucosamine 6-phosphate + (R)-lactate [RHEA:26410]

Pathway: N-acetylmuramate degradation (amino-sugar metabolism) in Streptomyces gilvosporeus.
